One subsystem of 16bestgem Desmarestia herbacea MALE, a genome-scale metabolic model of Desmarestia herbacea: 10 reactions and 43 genes.

1. Ethanol:NAD+ oxidoreductase
   ethanol + NAD+ <=> acetaldehyde + NADH + H+  (cytosol)
   Genes: (D_herbacea_M_contig74_14569_1) or (D_herbacea_M_contig260_7031_1 and D_herbacea_M_contig260_7029_1 and D_herbacea_M_contig260_7030_1) or (D_herbacea_M_contig935_15928_1) or (D_herbacea_M_contig47_11361_1) or (D_herbacea_M_contig20_5119_1) or (D_herbacea_M_contig260_7030_1) or (D_herbacea_M_contig700_14294_1) or (D_herbacea_M_contig700_14295_1 and D_herbacea_M_contig700_14294_1) or (D_herbacea_M_contig147_2730_1) or (D_herbacea_M_contig260_7029_1) or (D_herbacea_M_contig260_7028_1)

2. D-lactate dehydrogenase
   (R)-lactate + NAD+ <=> pyruvate + NADH + H+  (cytosol)
   Genes: (D_herbacea_M_contig260_7044_1) or (D_herbacea_M_contig55_12651_1) or (D_herbacea_M_contig538_12455_1) or (D_herbacea_M_contig82_15185_1) or (D_herbacea_M_contig47_11373_1)

3. (S)-Malate hydro-lyase
   (S)-malate <=> fumarate + H2O  (cytosol)
   Genes: (D_herbacea_M_contig539_12458_1) or (D_herbacea_M_contig15_2860_1) or (D_herbacea_M_contig10_309_1) or (D_herbacea_M_contig66_13798_1)

4. FRD
   a menaquinol + fumarate <=> a menaquinone + succinate  (cytosol)
   Genes: (D_herbacea_M_contig542_12575_1) or (D_herbacea_M_contig493_11679_1) or (D_herbacea_M_contig33_8841_1) or (D_herbacea_M_contig470_11448_1) or (D_herbacea_M_contig20_5181_1)

5. IDH (ambiguous)
   D-threo-isocitrate + NADP+ <=> 2-oxoglutarate + CO2 + NADPH  (cytosol)
   Genes: D_herbacea_M_contig2_4988_1

6. (S)-malate:NAD+ oxidoreductase
   (S)-malate + NAD+ <=> oxaloacetate + NADH + H+  (cytosol)
   Genes: (D_herbacea_M_contig125_1730_1) or (D_herbacea_M_contig84_15319_1) or (D_herbacea_M_contig452_11111_1) or (D_herbacea_M_contig452_11111_1 and D_herbacea_M_contig84_15319_1) or (D_herbacea_M_contig405_10352_1) or (D_herbacea_M_contig82_15181_1) or (D_herbacea_M_contig594_13166_1)

7. Citrate oxaloacetate-lyase ((pro-3S)-CH2COO- -> acetyl-CoA)
   acetyl-CoA + H2O + oxaloacetate => citrate + CoA + H+  (cytosol)
   Genes: (D_herbacea_M_contig6_13239_1) or (D_herbacea_M_contig400_10310_1)

8. PEP carboxylase
   phosphoenolpyruvate + hydrogencarbonate => phosphate + oxaloacetate  (cytosol)
   Genes: (D_herbacea_M_contig250_6740_1) or (D_herbacea_M_contig36_9363_1)

9. ATP:pyruvate O2-phosphotransferase
   H+ + phosphoenolpyruvate + ADP => pyruvate + ATP  (cytosol)
   Genes: (D_herbacea_M_contig217_5758_1) or (D_herbacea_M_contig91_15769_1) or (D_herbacea_M_contig152_3025_1) or (D_herbacea_M_contig428_10711_1) or (D_herbacea_M_contig39_9935_1)

10. Acetyl-CoA:orthophosphate acetyltransferase
   phosphate + acetyl-CoA <=> acetyl phosphate + CoA  (cytosol)
   Genes: (D_herbacea_M_contig25_6659_1) or (D_herbacea_M_contig38_9721_1)

Genes: D_herbacea_M_contig74_14569_1, D_herbacea_M_contig260_7031_1, D_herbacea_M_contig260_7029_1, D_herbacea_M_contig260_7030_1, D_herbacea_M_contig935_15928_1, D_herbacea_M_contig47_11361_1, D_herbacea_M_contig20_5119_1, D_herbacea_M_contig700_14294_1, D_herbacea_M_contig700_14295_1, D_herbacea_M_contig147_2730_1, D_herbacea_M_contig260_7028_1, D_herbacea_M_contig6_13239_1, D_herbacea_M_contig400_10310_1, D_herbacea_M_contig260_7044_1, D_herbacea_M_contig55_12651_1, D_herbacea_M_contig538_12455_1, D_herbacea_M_contig82_15185_1, D_herbacea_M_contig47_11373_1, D_herbacea_M_contig539_12458_1, D_herbacea_M_contig15_2860_1, D_herbacea_M_contig10_309_1, D_herbacea_M_contig66_13798_1, D_herbacea_M_contig2_4988_1, D_herbacea_M_contig125_1730_1, D_herbacea_M_contig84_15319_1, D_herbacea_M_contig452_11111_1, D_herbacea_M_contig405_10352_1, D_herbacea_M_contig82_15181_1, D_herbacea_M_contig594_13166_1, D_herbacea_M_contig250_6740_1, D_herbacea_M_contig36_9363_1, D_herbacea_M_contig217_5758_1, D_herbacea_M_contig91_15769_1, D_herbacea_M_contig152_3025_1, D_herbacea_M_contig428_10711_1, D_herbacea_M_contig39_9935_1, D_herbacea_M_contig25_6659_1, D_herbacea_M_contig38_9721_1, D_herbacea_M_contig542_12575_1, D_herbacea_M_contig493_11679_1, D_herbacea_M_contig33_8841_1, D_herbacea_M_contig470_11448_1, D_herbacea_M_contig20_5181_1

Subsystem: mixed acid fermentation